Kcnu1
Organism: Rattus norvegicus (translated from human by orthology)
Identifier: D4A6Z8
Protein name: Potassium channel subfamily U member 1

Regulation collected from pathway and interaction resources:
- A0A0G2JSI8 regulates transcription of Kcnu1 [HTRIdb; PMID 20610535]
- Foxp3 regulates transcription of Kcnu1 [HTRIdb; PMID 20554955]
- Binding partners, no direction known: Kcnu1 [DIP, HINT; PMID 23129643]